A KEGG organism pathway
Organism: Jatrophihabitans sp. GAS493 (Prokaryotes > Bacteria > Actinomycetota > Jatrophihabitans)
Genes are placed on KEGG's reference pathway by orthology. The organism may not use every step.
Only part of this genome's gene assignments is listed here.

[Reactions]
- Pantetheine 4'-phosphate <=> Dephospho-CoA. ATP + Pantetheine 4'-phosphate <=> Diphosphate + Dephospho-CoA (R03035, EC 2.7.7.3). Catalysed by pantetheine-phosphate adenylyltransferase: SAMN05892883_2722.
- (R)-2,3-Dihydroxy-3-methylbutanoate => 3-Methyl-2-oxobutanoic acid. (R)-2,3-Dihydroxy-3-methylbutanoate <=> 3-Methyl-2-oxobutanoic acid + H2O (R04441, EC 4.2.1.9). Catalysed by dihydroxy-acid dehydratase: SAMN05892883_1666, SAMN05892883_2671.

Name of this pathway: Pantothenate and CoA biosynthesis - Jatrophihabitans sp. GAS493
KEGG pathway jat00770
Class: Metabolism > Metabolism of cofactors and vitamins

[Modules complete in this genome]
- Valine/isoleucine biosynthesis, pyruvate => valine / 2-oxobutanoate => isoleucine (M00019)
- Coenzyme A biosynthesis, pantothenate => CoA (M00120)
